272917.10 (emmamglass/ProbioticsAndWomensHealth): Methane metabolism
Organism: Planococcus chinensis
12 reactions and 16 genes.
The model file names no subsystems; reactions are grouped by the subsystem or pathway that their identifiers have in BiGG, VMH, KEGG or MetaCyc, so a group may be only a fragment of its pathway.
The model names genes by KEGG entries, such as rgl:CS053_14505. These are probably homologs, not this organism's own genes.

1. 5,10-methylenetetrahydromethanopterin:glycine hydroxymethyltransferase, EC 2.1.2.-, 2.1.2.1
   H4MPT + L-Serine <=> 5,10-Methylenetetrahydromethanopterin + H2O + Glycine  (cytosol)
   Genes: rgl:CS053_14505 or ppla:BBI15_08230

2. Fructose-Bisphosphate Aldolase, Putative, EC 4.1.2.13
   Glyceraldehyde3-phosphate + Glycerone-phosphate <=> D-fructose-1,6-bisphosphate  (cytosol)
   Genes: pgq:FK545_03300 or pgq:FK545_12125

3. Phosphofructokinase, EC 2.7.1.11
   D-fructose-6-phosphate + ATP <=> D-fructose-1,6-bisphosphate + ADP + H+  (cytosol)
   Genes: pfae:AJGP001_06735

4. Fructose-1,6-Bisphosphatase, Putative / D-Fructose-1,6-Bisphosphate 1-Phosphohydrolase, Putative / Fbpase, Putative, EC 3.1.3.11
   H2O + D-fructose-1,6-bisphosphate <=> Phosphate + D-fructose-6-phosphate  (cytosol)
   Genes: pana:BBH88_06855 or pana:BBH88_12695

5. D-Arabino-Hex-3-Ulose-6-Phosphate Isomerase, EC 5.3.1.27
   D-arabino-6-Phospho-hex-3-ulose <=> D-fructose-6-phosphate  (cytosol)
   Genes: plx:CW734_09540

6. (2S)-Lactyl-2-Diphospho-5'-Guanosine:7,8-Didemethyl-8-Hydroxy-5-Deazariboflavin Lactylphosphotransferase, EC 2.7.8.28
   7,8-didemethyl-8-hydroxy-5-deazariboflavin + lactyl-(2)-diphospho-(5')-guanosine => 10-[(2S,3S,4R)-5-{[(1S)-1-carboxylatoethyl phosphonato]oxy}-2,3,4-trihydroxypentyl]-8-hydroxy- 2,4-dioxo-2H,3H,4H,10H-pyrimido[4,5-b]quinolin-3-ide + H+ + GMP  (cytosol)
   Genes: mfv:Mfer_0319

7. L-glutamate:coenzyme gamma-F420-2 (ADP-forming), EC 6.3.2.32
   Coenzyme F420 + ATP + L-Glutamate => 5-O-({[(2S)-1-{[(1S)-1-carboxylato-4-{[(1S)-1-carboxylato-4-{[(1S)-1,3-dicarboxylatopropyl]amino}-4-oxobutyl]amino}-4-oxobutyl]amino}-1-oxopropan-2-yl]oxy}phosphinato)-1-deoxy-1-(8-hydroxy-2,4-dioxo-2H-pyrimido[4,5-b]quinolin-3-id-10(4H)-yl)-D-ribitol + ADP + Phosphate + H+  (cytosol)
   Genes: grc:GI584_04585 or pof:GS400_14495

8. Coenzyme B:coenzyme M:methanophenazine oxidoreductase, EC 1.8.98.1
   CoM-S-S-CoB + Dihydromethanophenazine <=> HTP + Methanophenazine + CoM  (cytosol)
   Genes: mesq:C7H62_2405

9. dimethylamine:5-hydroxybenzimidazolylcobamide Co-methyltransferase, EC 2.1.1.249
   (CH3)2NH + CoM <=> Methanamine + Methyl CoM  (cytosol)
   Genes: dku:Desku_0048

10. RXN-2962, EC 1.-.-.-, 1.1.1.284
   S-(Hydroxymethyl)glutathione + NAD <=> S-Formylglutathione + NADH + H+  (cytosol)
   Genes: pgq:FK545_03755

11. (R)-2-phospho-3-sulfolactate phosphohydrolase, EC 3.1.3.71
   (2R)-Phosphosulfolactate + H2O => (2R)-3-Sulfolactate + Phosphate  (cytosol)
   Genes: pgq:FK545_13320

12. rxn07849, EC 1.2.99.5
   Formylmethanofuran + H2O <=> Methanofuran + Formate  (cytosol)
   Genes: mhi:Mhar_0798